Organism: Mus musculus
Source: Rat Genome Database disease ontology annotations
Evidence codes: ISO sequence orthology

Genes annotated directly (1):
- Cox5a (cytochrome c oxidase subunit 5A): ISO from OMIM; ISO from ClinVar PMID:25741868

Disease: mitochondrial complex IV deficiency nuclear type 20
A COX deficiency, benign infantile mitochondrial myopathy that has material basis in homozygous mutation in the COX5A gene on chromosome 15q24.2.
Identifier: DOID:0070505
Synonyms: COX5A-RELATED CONDITION; MC4DN20
Parent terms: is a autosomal recessive disease; is a COX deficiency, benign infantile mitochondrial myopathy
